# Protein modification > phosphorylation > protein serine/threonine phosphatase superfamily > PPP Fe-Zn-dependent phosphatase families > PP1-class phosphatase

Organism: Oropetium thomaeum
Source: MapMan bin assignment (PLAZA 5.0)

Genes assigned to this bin (5):
Ot_Chr3_gn33847, Ot_Chr4_g23619, Ot_Chr1_gn31600, Ot_Chr4_gn35110, Ot_Chr10_g24051

Identifier: 18.4.25.1.1
Parent bin: Protein modification > phosphorylation > protein serine/threonine phosphatase superfamily > PPP Fe-Zn-dependent phosphatase families
